Organism: Rattus norvegicus (translated from human by orthology)
Evidence: text mining, prediction, high-throughput screens or automatic expansion of pathway diagrams; not curated as such by hand

Text-mined or predicted regulation:
- Transcription factors without a cited paper, each regulates transcription of [this gene product]: A6HJ62, F7EYG9, Foxk2 [ReMap, DoRothEA confidence D]; A6KC47, Egr1, Ets1, Fos, Foxa1, Hnf4a, Prdm14, Tfap2c [PAZAR, DoRothEA confidence D]; Cebpb, Gata1 [ENCODE-proximal]; Gata2, Tal1 [ENCODE-proximal, PAZAR, DoRothEA confidence D]; Runx1 [HOCOMOCO, PAZAR, DoRothEA confidence C]

Target: Cass4
Identifier: F1M0F6